Gut microbiome atlas model msp_2209: Starch and sucrose metabolism
Organism: unclassified Succinatimonas (metagenomic species pangenome msp_2209)
8 reactions.
The model file names no subsystems; reactions are grouped by the subsystem or pathway that their identifiers have in BiGG, VMH, KEGG or MetaCyc, so a group may be only a fragment of its pathway.

1. beta-D-Glucose 1-phosphate 1,6-phosphomutase, EC 5.4.2.6
   beta-D-Glucose 1-phosphate <-> beta-D-Glucose 6-phosphate  (cytosol)

2. 1,4-alpha-D-Glucan:orthophosphate alpha-D-glucosyltransferase, EC 2.4.1.1
   Phosphate + H+ + Starch <-> Glucose-1-phosphate + Amylose  (cytosol)

3. ATP:alpha-D-glucose-1-phosphate adenyltransferase, EC 2.7.7.27
   ATP + Glucose-1-phosphate <-> PPi + ADPglucose  (cytosol)

4. Protein-N(pai)-phosphohistidine:sugar N(pai)-phosphotransferase, EC 2.7.1.69
   H+ + Maltose + Protein N-pros-phosphohistidine -> maltose-6-phosphate + Protein histidine  (cytosol)

5. Amylomaltase (maltotriose), EC 2.4.1.25
   Maltose + Amylotriose <-> D-Glucose + Maltotetraose  (cytosol)

6. Amylomaltase (maltotetraose), EC 2.4.1.25
   Maltose + Maltotetraose <-> D-Glucose + Maltopentaose  (cytosol)

7. Amylomaltase (maltopentaose), EC 2.4.1.25
   Maltose + Maltopentaose <-> D-Glucose + Maltohexaose  (cytosol)

8. rxn11965, EC 2.7.1.69
   H+ + TRHL + Protein N-pros-phosphohistidine -> Trehalose 6-phosphate + Protein histidine  (cytosol)